Pathway: Proximal tubule bicarbonate reclamation - Equus caballus (horse)
KEGG pathway ecb04964
Organism: Equus caballus (horse) (Eukaryotes > Animals > Mammals > Perissodactyla)
The steps and any description are KEGG's general ones. This genome's genes are matched to them by orthology.
Class: Organismal Systems > Excretory system

One of the major tasks of the renal proximal tubule (PT) is to secrete acid into the tubule lumen, thereby reabsorbing approximately 80% of the filtered bicarbonate (HCO3(-)), as well as generating "new HCO3(-)" for regulating blood pH. In the tubular lumen, filtered HCO3(-) combines with H(+) in a reaction catalyzed by CA IV. The CO2 thus produced rapidly diffuses into the tubular cells and is combined with water to produce intracellular H(+) and HCO3(-), catalyzed by soluble cytoplasmic CA II. HCO3(-) is then cotransported with Na(+) into blood via the NBC-1. The intracellular H(+) produced by CA II is secreted into the tubular lumen predominantly via the NHE-3. The PT creates the "new HCO3(-)" by taking glutamine and metabolizing it to two molecules each of NH4(+) and HCO3(-). The NH4(+) is excreted into the tubular lumen, and the HCO3(-) , which is "new HCO3(-) ," is returned to the blood, where it replaces the HCO3(-) lost earlier in the titration of nonvolatile acids.

Genes:
MDH1 (100051612): malate dehydrogenase, cytoplasmic [K00025; EC 1.1.1.37]
GLUD1 (100064139): glutamate dehydrogenase 1, mitochondrial [K00261; EC 1.4.1.3]
100069935: LOW QUALITY PROTEIN: glutamate dehydrogenase 1, mitochondrial-like [K00261; EC 1.4.1.3]
GLS2 (100059765): glutaminase liver isoform, mitochondrial isoform X1 [K01425; EC 3.5.1.2]
GLS (100069617): glutaminase kidney isoform, mitochondrial isoform X1 [K01425; EC 3.5.1.2]
FXYD2 (100629801): sodium/potassium-transporting ATPase subunit gamma isoform X1 [K01538]
ATP1A1 (100034139): sodium/potassium-transporting ATPase subunit alpha-1 precursor [K01539; EC 7.2.2.13]
ATP1A2 (100058251): sodium/potassium-transporting ATPase subunit alpha-2 [K01539; EC 7.2.2.13]
ATP1A4 (100058301): sodium/potassium-transporting ATPase subunit alpha-4 isoform X1 [K01539; EC 7.2.2.13]
ATP1A3 (100069796): sodium/potassium-transporting ATPase subunit alpha-3 isoform X1 [K01539; EC 7.2.2.13]
ATP1B1 (100033968): sodium/potassium-transporting ATPase subunit beta-1 [K01540]
ATP1B4 (100055231): protein ATP1B4 isoform X1 [K01540]
ATP1B3 (100062895): sodium/potassium-transporting ATPase subunit beta-3 [K01540]
ATP1B2 (100073014): sodium/potassium-transporting ATPase subunit beta-2 isoform X1 [K01540]
PCK2 (100054903): phosphoenolpyruvate carboxykinase [GTP], mitochondrial isoform X2 [K01596; EC 4.1.1.32]
PCK1 (100055710): phosphoenolpyruvate carboxykinase, cytosolic [GTP] [K01596; EC 4.1.1.32]
AQP1 (100069916): aquaporin-1 [K09864]
SLC9A3 (100034109): sodium/hydrogen exchanger 3 isoform X1 [K12040]
SLC4A4 (100049977): electrogenic sodium bicarbonate cotransporter 1 isoform X1 [K13575]
SLC38A3 (100062146): sodium-coupled neutral amino acid transporter 3 isoform X2 [K13576]
SLC25A10 (100055445): mitochondrial dicarboxylate carrier isoform X2 [K13577]
CA2 (100050059): carbonic anhydrase 2 [K18245; EC 4.2.1.1]
CA4 (100071384): carbonic anhydrase 4 [K18246; EC 4.2.1.1]
